stearate biosynthesis III (fungi) in Corynebacterium pseudopelargi
Subsystem of Corynebacterium-Pseudopelargi (paromita98/RECONSTRUCTION-OF-GENOME-SCALE-METABOLIC-MODEL), a genome-scale metabolic model of Corynebacterium pseudopelargi. It holds 42 reactions and 1 gene.

1. Palmitoyl-CoA hydrolase, EC 3.1.2.2
   H2O + Palmitoyl-CoA -> H+ + CoA + Palmitate  (cytosol)
   KEGG R01274; MetaNetX MNXR99131

2. Butyryl-[acyl-carrier protein]:malonyl-CoA C-acyltransferase(decarboxylating, oxoacyl- and enoyl-reducing), EC 2.3.1.85, 2.3.1.86
   H+ + NADH + But-2-enoyl-[acyl-carrier protein] -> NAD + Butyryl-ACP  (cytosol)
   Genes: NZ_CP033898_1_502691_511651
   KEGG R04429; MetaNetX MNXR108883

3. butyryl-[acyl-carrier protein]:malonyl-[acyl-carrier-protein] C-acyltransferase (decarboxylating), EC 2.3.1.85, 2.3.1.86
   H+ + Butyryl-ACP + Malonyl-acyl-carrierprotein- -> CO2 + 3-Oxohexanoyl-[acp] + ACP  (cytosol)
   Genes: NZ_CP033898_1_502691_511651
   KEGG R04952; MetaNetX MNXR109245

4. (3R)-3-Hydroxyhexanoyl-[acyl-carrier-protein]:NADP+ oxidoreductase, EC 2.3.1.85, 2.3.1.86
   NADP + D-3-Hydroxyhexanoyl-[acp] <-> H+ + NADPH + 3-Oxohexanoyl-[acp]  (cytosol)
   Genes: NZ_CP033898_1_502691_511651
   KEGG R04953; MetaNetX MNXR94952

5. acetyl-CoA:[acyl-carrier-protein] S-acetyltransferase, EC 2.3.1.38
   Acetyl-CoA + ACP <-> CoA + Acetyl-ACP  (cytosol)
   Genes: NZ_CP033898_1_502691_511651
   KEGG R01624; MetaNetX MNXR95376

6. Acyl-[acyl-carrier-protein]:malonyl-[acyl-carrier-protein] C-acyltransferase (decarboxylating), EC 2.3.1.85, 2.3.1.86
   H+ + Malonyl-acyl-carrierprotein- + Acetyl-ACP -> CO2 + Acetoacetyl-ACP + ACP  (cytosol)
   Genes: NZ_CP033898_1_502691_511651
   KEGG R04355; MetaNetX MNXR100912

7. (3R)-3-Hydroxybutanoyl-[acyl-carrier protein]:NADP+ oxidoreductase, EC 2.3.1.85, 2.3.1.86
   NADP + (R)-3-Hydroxybutanoyl-[acyl-carrier protein] <-> H+ + NADPH + Acetoacetyl-ACP  (cytosol)
   Genes: NZ_CP033898_1_502691_511651
   KEGG R04533; MetaNetX MNXR94951

8. Malonyl-CoA:[acyl-carrier-protein] S-malonyltransferase, EC 2.3.1.85, 2.3.1.86
   Malonyl-CoA + ACP -> CoA + Malonyl-acyl-carrierprotein-  (cytosol)
   Genes: NZ_CP033898_1_502691_511651
   KEGG R01626; MetaNetX MNXR101421

9. Octanoyl-[acyl-carrier protein]:malonyl-[acyl-carrier-protein] C-acyltransferase (decarboxylating), EC 2.3.1.85, 2.3.1.86
   H+ + Octanoyl-ACP + Malonyl-acyl-carrierprotein- -> CO2 + 3-oxodecanoyl-acp + ACP  (cytosol)
   Genes: NZ_CP033898_1_502691_511651
   KEGG R04960; MetaNetX MNXR109251

10. (3R)-3-Hydroxydecanoyl-[acyl-carrier-protein]:NADP+ oxidoreductase, EC 2.3.1.85, 2.3.1.86
   H+ + NADPH + 3-oxodecanoyl-acp -> NADP + (R)-3-Hydroxydecanoyl-[acyl-carrier protein]  (cytosol)
   Genes: NZ_CP033898_1_502691_511651
   KEGG R04534; MetaNetX MNXR94941

11. (3R)-3-Hydroxybutanoyl-[acyl-carrier-protein] hydro-lyase, EC 2.3.1.85, 2.3.1.86
   (R)-3-Hydroxydecanoyl-[acyl-carrier protein] <-> H2O + (2E)-Decenoyl-[acp]  (cytosol)
   Genes: NZ_CP033898_1_502691_511651
   KEGG R04535; MetaNetX MNXR94876

12. Decanoyl-[acyl-carrier protein]:malonyl-CoA C-acyltransferase(decarboxylating, oxoacyl- and enoyl-reducing), EC 2.3.1.85, 2.3.1.86
   H+ + NADH + (2E)-Decenoyl-[acp] -> NAD + Decanoyl-ACP  (cytosol)
   Genes: NZ_CP033898_1_502691_511651
   KEGG R04961; MetaNetX MNXR109252

13. Decanoyl-[acyl-carrier protein]:malonyl-[acyl-carrier-protein] C-acyltransferase (decarboxylating), EC 2.3.1.85, 2.3.1.86
   H+ + Decanoyl-ACP + Malonyl-acyl-carrierprotein- -> CO2 + 3-oxododecanoyl-acp + ACP  (cytosol)
   Genes: NZ_CP033898_1_502691_511651
   KEGG R04963; MetaNetX MNXR109254

14. (3R)-3-Hydroxydodecanoyl-[acyl-carrier-protein]:NADP+ oxidoreductase, EC 2.3.1.85, 2.3.1.86
   NADP + D-3-Hydroxydodecanoyl-[acp] <-> H+ + NADPH + 3-oxododecanoyl-acp  (cytosol)
   Genes: NZ_CP033898_1_502691_511651
   KEGG R04964; MetaNetX MNXR94942

15. Tetradecanoyl-[acyl-carrier protein]:malonyl-[acyl-carrier-protein] C-acyltransferase (decarboxylating), EC 2.3.1.85, 2.3.1.86
   H+ + Myristoyl-ACP + Malonyl-acyl-carrierprotein- -> CO2 + 3-oxohexadecanoyl-acp + ACP  (cytosol)
   Genes: NZ_CP033898_1_502691_511651
   KEGG R04968; MetaNetX MNXR109257

16. (3R)-3-Hydroxypalmitoyl-[acyl-carrier-protein]:NADP+ oxidoreductase, EC 2.3.1.85, 2.3.1.86
   NADP + R-3-hydroxypalmitoyl-acyl-carrierprotein- <-> H+ + NADPH + 3-oxohexadecanoyl-acp  (cytosol)
   Genes: NZ_CP033898_1_502691_511651
   KEGG R04543; MetaNetX MNXR94946

17. dodecanoyl-[acyl-carrier-protein]:malonyl-[acyl-carrier-protein] C-acyltransferase (decarboxylating), EC 2.3.1.85, 2.3.1.86
   H+ + Dodecanoyl-ACP + Malonyl-acyl-carrierprotein- -> CO2 + 3-oxotetradecanoyl-acp + ACP  (cytosol)
   Genes: NZ_CP033898_1_502691_511651
   KEGG R04726; MetaNetX MNXR109082

18. (3R)-3-Hydroxytetradecanoyl-[acyl-carrier-protein]:NADP+ oxidoreductase, EC 2.3.1.85, 2.3.1.86
   NADP + HMA <-> H+ + NADPH + 3-oxotetradecanoyl-acp  (cytosol)
   Genes: NZ_CP033898_1_502691_511651
   KEGG R04566; MetaNetX MNXR94944

19. hexanoyl-[acyl-carrier protein]:malonyl-[acyl-carrier-protein] C-acyltransferase (decarboxylating), EC 2.3.1.85, 2.3.1.86
   H+ + Hexanoyl-ACP + Malonyl-acyl-carrierprotein- -> CO2 + 3-oxooctanoyl-acp + ACP  (cytosol)
   Genes: NZ_CP033898_1_502691_511651
   KEGG R04957; MetaNetX MNXR109248

20. (3R)-3-Hydroxyoctanoyl-[acyl-carrier-protein]:NADP+ oxidoreductase, EC 2.3.1.85, 2.3.1.86
   NADP + (R)-3-Hydroxyoctanoyl-[acyl-carrier protein] <-> H+ + NADPH + 3-oxooctanoyl-acp  (cytosol)
   Genes: NZ_CP033898_1_502691_511651
   KEGG R04536; MetaNetX MNXR94953

21. Dodecanoyl-[acyl-carrier protein]:malonyl-CoA C-acyltransferase(decarboxylating, oxoacyl- and enoyl-reducing), EC 2.3.1.85, 2.3.1.86
   H+ + NADH + (2E)-Dodecenoyl-[acp] -> NAD + Dodecanoyl-ACP  (cytosol)
   Genes: NZ_CP033898_1_502691_511651
   KEGG R04724; MetaNetX MNXR109080

22. (3R)-3-Hydroxybutanoyl-[acyl-carrier-protein] hydro-lyase, EC 2.3.1.85, 2.3.1.86
   D-3-Hydroxyhexanoyl-[acp] <-> H2O + (2E)-Hexenoyl-[acp]  (cytosol)
   Genes: NZ_CP033898_1_502691_511651
   KEGG R04954; MetaNetX MNXR94887

23. Hexanoyl-[acyl-carrier protein]:malonyl-CoA C-acyltransferase(decarboxylating, oxoacyl- and enoyl-reducing), EC 2.3.1.85, 2.3.1.86
   H+ + NADH + (2E)-Hexenoyl-[acp] -> NAD + Hexanoyl-ACP  (cytosol)
   Genes: NZ_CP033898_1_502691_511651
   KEGG R04955; MetaNetX MNXR109246

24. (3R)-3-Hydroxypalmitoyl-[acyl-carrier-protein] hydro-lyase, EC 2.3.1.85, 2.3.1.86
   R-3-hydroxypalmitoyl-acyl-carrierprotein- <-> H2O + (2E)-Hexadecenoyl-[acp]  (cytosol)
   Genes: NZ_CP033898_1_502691_511651
   KEGG R04544; MetaNetX MNXR94881

25. Hexadecanoyl-[acyl-carrier protein]:malonyl-CoA C-acyltransferase(decarboxylating, oxoacyl- and enoyl-reducing), EC 2.3.1.85, 2.3.1.86
   H+ + NADH + (2E)-Hexadecenoyl-[acp] -> NAD + hexadecanoyl-acp  (cytosol)
   Genes: NZ_CP033898_1_502691_511651
   KEGG R04969; MetaNetX MNXR109258

26. (3R)-3-Hydroxybutanoyl-[acyl-carrier-protein] hydro-lyase, EC 2.3.1.85, 2.3.1.86
   (R)-3-Hydroxyoctanoyl-[acyl-carrier protein] -> H2O + (2E)-Octenoyl-[acp]  (cytosol)
   Genes: NZ_CP033898_1_502691_511651
   KEGG R04537; MetaNetX MNXR94888

27. Octanoyl-[acyl-carrier protein]:malonyl-CoA C-acyltransferase(decarboxylating, oxoacyl- and enoyl-reducing), EC 2.3.1.85, 2.3.1.86
   H+ + NADH + (2E)-Octenoyl-[acp] -> NAD + Octanoyl-ACP  (cytosol)
   Genes: NZ_CP033898_1_502691_511651
   KEGG R04958; MetaNetX MNXR109249

28. (3R)-3-Hydroxypalmitoyl-[acyl-carrier-protein] hydro-lyase, EC 2.3.1.85, 2.3.1.86
   HMA <-> H2O + (2E)-Tetradecenoyl-[acp]  (cytosol)
   Genes: NZ_CP033898_1_502691_511651
   KEGG R04568; MetaNetX MNXR94879

29. Tetradecanoyl-[acyl-carrier protein]:malonyl-CoA C-acyltransferase(decarboxylating, oxoacyl- and enoyl-reducing), EC 2.3.1.85, 2.3.1.86
   H+ + NADH + (2E)-Tetradecenoyl-[acp] -> NAD + Myristoyl-ACP  (cytosol)
   Genes: NZ_CP033898_1_502691_511651
   KEGG R04966; MetaNetX MNXR109255

30. decanoyl-CoA hydrolase, EC 3.1.2.2
   H2O + Decanoyl-CoA -> H+ + CoA + Decanoate  (cytosol)
   MetaNetX MNXR122908

31. lauroyl-CoA hydrolase, EC 3.1.2.2
   H2O + Lauroyl-CoA -> H+ + CoA + ddca  (cytosol)
   MetaNetX MNXR122907

32. myristoyl-CoA hydrolase, EC 3.1.2.2
   H2O + Myristoyl-CoA -> H+ + CoA + Myristic acid  (cytosol)
   MetaNetX MNXR122906

33. Stearoyl-CoA hydrolase, EC 3.1.2.2
   H2O + strcoa -> H+ + CoA + ocdca  (cytosol)
   KEGG R08174; MetaNetX MNXR99133

34. Icosanoyl-CoA hydrolase, EC 3.1.2.2
   H2O + Icosanoyl-CoA -> 2 H+ + CoA + Arachidic acid  (cytosol)
   KEGG R08175; MetaNetX MNXR111749

35. Oleoyl-CoA hydrolase, EC 3.1.2.2
   H2O + Oleoyl-CoA -> H+ + CoA + Oleate  (cytosol)
   KEGG R08176; MetaNetX MNXR111750

36. Linoleoyl-CoA hydrolase, EC 3.1.2.2
   H2O + Linoleoyl-CoA -> 2 H+ + CoA + Linoleate  (cytosol)
   KEGG R08177; MetaNetX MNXR99136

37. rxn11713, EC 3.1.2.2
   H2O + alpha-Linolenoyl-CoA -> 2 H+ + CoA + Linolenate  (cytosol)
   KEGG R08178; MetaNetX MNXR99138

38. rxn11714, EC 3.1.2.2
   H2O + (5Z,8Z,11Z,14Z,17Z)-Icosapentaenoyl-CoA -> 2 H+ + CoA + Eicosapentaenoic acid  (cytosol)
   KEGG R08179; MetaNetX MNXR111751

39. rxn11715, EC 3.1.2.2
   H2O + (4Z,7Z,10Z,13Z,16Z,19Z)-Docosahexaenoyl-CoA -> 2 H+ + CoA + Docosahexaenoic acid  (cytosol)
   KEGG R08180; MetaNetX MNXR111752

40. rxn11716, EC 3.1.2.2
   H2O + gamma-Linolenoyl-CoA -> 2 H+ + CoA + Gamolenic acid  (cytosol)
   KEGG R08181; MetaNetX MNXR111753

41. rxn11717, EC 3.1.2.2
   H2O + 8,11,14-Icosatrienoyl-CoA -> 2 H+ + CoA + 8,11,14-Icosatrienoate  (cytosol)
   KEGG R08182; MetaNetX MNXR111754

42. rxn11718, EC 3.1.2.2
   H2O + Arachidonyl-CoA -> 2 H+ + CoA + Arachidonate  (cytosol)
   KEGG R08183; MetaNetX MNXR111755